Pathway: Methane metabolism - Lichenicola cladoniae
KEGG pathway lck00680
Organism: Lichenicola cladoniae (Prokaryotes > Bacteria > Alphaproteobacteria > Lichenicola)
Genes are placed on KEGG's reference pathway by orthology. The organism may not use every step.
Class: Metabolism > Energy metabolism

Methane is metabolized principally by methanotrophs and methanogens in the global carbon cycle. Methanotrophs consume methane as the only source of carbon, while methanogens produce methane as a metabolic byproduct. Methylotrophs, which are microorganisms that can obtain energy for growth by oxidizing one-carbon compounds, such as methanol and methane, are situated between methanotrophs and methanogens. Methanogens can obtain energy for growth by converting a limited number of substrates to methane under anaerobic conditions. Three types of methanogenic pathways are known: CO2 to methane, methanol to methane, and acetate to methane. Methanogens use 2-mercaptoethanesulfonate (CoM; coenzyme M) as the terminal methyl carrier in methanogenesis and have four enzymes for CoM biosynthesis. Coenzyme B-Coenzyme M heterodisulfide reductase (Hdr), requiring for the final reaction steps of methanogenic pathway, is divided into two types: cytoplasmic HdrABC in most methanogens and membrane-bound HdrED in Methanosarcina species. In methanotrophs and methyltrophs methane is oxidized to form formaldehyde, which is at the diverging point for further oxidation to CO2 for energy source and assimilation for biosynthesis. There are three pathways that convert formaldehyde to C2 or C3 compounds: serine pathway, ribulose monophosphate pathway, and xylulose monophosphate pathway. The first two pathways are found in prokaryotes and the third is found in yeast. As a special case of methylotrophs, various amines can be used as carbon sources in trimethylamine metabolism.

Serine biosynthesis, glycerate-3P => serine (module M00020, complete in this genome)
1. 3-Phospho-D-glycerate => 3-Phosphonooxypyruvate. 3-Phospho-D-glycerate + NAD+ <=> 3-Phosphonooxypyruvate + NADH + H+ (R01513, EC 1.1.1.95). Catalysed by D-3-phosphoglycerate dehydrogenase / 2-oxoglutarate reductase: serA (HN018_04780), HN018_18120, serA (HN018_22995), HN018_24335.
2. 3-Phosphonooxypyruvate => O-Phospho-L-serine. O-Phospho-L-serine + 2-Oxoglutarate <=> 3-Phosphonooxypyruvate + L-Glutamate (R04173, EC 2.6.1.52). Catalysed by phosphoserine aminotransferase: HN018_12790.
3. O-Phospho-L-serine => L-Serine. O-Phospho-L-serine + H2O <=> L-Serine + Orthophosphate (R00582, EC 3.1.3.3). Catalysed by phosphoserine phosphatase: serB (HN018_18500).

Formaldehyde assimilation, serine pathway (module M00346, partly present)
1. Glycine => L-Serine. 5,10-Methylenetetrahydrofolate + Glycine + H2O <=> Tetrahydrofolate + L-Serine (R00945, EC 2.1.2.1). Catalysed by glycine hydroxymethyltransferase: HN018_20230.
2. L-Serine => Hydroxypyruvate. Reaction R00588. No gene is listed for this step.
3. Hydroxypyruvate => D-Glycerate. Reaction R01388. No gene is listed for this step.
4. D-Glycerate => 2-Phospho-D-glycerate. D-Glycerate + ATP <=> 2-Phospho-D-glycerate + ADP (R08572, EC 2.7.1.165). Catalysed by glycerate 2-kinase: HN018_13430.
5. 2-Phospho-D-glycerate <=> Phosphoenolpyruvate. 2-Phospho-D-glycerate <=> Phosphoenolpyruvate + H2O (R00658, EC 4.2.1.11). Catalysed by enolase 1/2/3: eno (HN018_09660).
6. Phosphoenolpyruvate => Oxaloacetate. Orthophosphate + Oxaloacetate <=> H2O + Phosphoenolpyruvate + CO2 (R00345, EC 4.1.1.31). Catalysed by phosphoenolpyruvate carboxylase: HN018_11295.
7. Oxaloacetate => (S)-Malate. (S)-Malate + NAD+ <=> Oxaloacetate + NADH + H+ (R00342, EC 1.1.1.37). Catalysed by malate dehydrogenase: mdh (HN018_02655).
8. (S)-Malate => L-Malyl-CoA. Reaction R01256. No gene is listed for this step.
9. L-Malyl-CoA => Glyoxylate. Reaction R00473. No gene is listed for this step.
10. Glyoxylate => Glycine. Reaction R00588. No gene is listed for this step.

Further reactions
Acetate <=> Acetyl phosphate. ATP + Acetate <=> ADP + Acetyl phosphate (R00315, EC 2.7.2.1). Catalysed by acetate kinase: HN018_01720, HN018_25715.
Acetate <=> Acetyl-CoA. ATP + Acetate + CoA <=> AMP + Diphosphate + Acetyl-CoA (R00235, EC 6.2.1.1). Catalysed by acetyl-CoA synthetase: acs (HN018_15660).
(2R)-3-Sulfolactate => 3-Sulfopyruvate. (2R)-3-Sulfolactate + NAD+ <=> 3-Sulfopyruvate + NADH + H+ (R07136, EC 1.1.1.37). Catalysed by malate dehydrogenase: mdh.
Glycerone phosphate <=> D-Fructose 1,6-bisphosphate. D-Fructose 1,6-bisphosphate <=> Glycerone phosphate + D-Glyceraldehyde 3-phosphate (R01068, EC 4.1.2.13). Catalysed by fructose-bisphosphate aldolase, class I: HN018_15430, HN018_25625.
D-Fructose 1,6-bisphosphate => D-Fructose 6-phosphate. D-Fructose 1,6-bisphosphate + H2O <=> D-Fructose 6-phosphate + Orthophosphate (R00762, EC 3.1.3.11). Catalysed by fructose-1,6-bisphosphatase II / sedoheptulose-1,7-bisphosphatase: glpX (HN018_08650).
D-arabino-Hex-3-ulose 6-phosphate <=> D-Fructose 6-phosphate (R05339, EC 5.3.1.27). Catalysed by 6-phospho-3-hexuloisomerase: HN018_09235.
D-Fructose 6-phosphate => D-Fructose 1,6-bisphosphate. ATP + D-Fructose 6-phosphate <=> ADP + D-Fructose 1,6-bisphosphate (R00756, EC 2.7.1.11). Catalysed by 6-phosphofructokinase 2: HN018_16160.
L-Serine => 5,10-Methylenetetrahydromethanopterin. L-Serine + 5,6,7,8-Tetrahydromethanopterin <=> 5,10-Methylenetetrahydromethanopterin + Glycine + H2O (R09099, EC 2.1.2.1). Catalysed by glycine hydroxymethyltransferase: HN018_20230.
2-Phospho-D-glycerate <=> 3-Phospho-D-glycerate (R01518, EC 5.4.2.12). Catalysed by 2,3-bisphosphoglycerate-independent phosphoglycerate mutase: HN018_05595.
Formaldehyde => Formate. Formaldehyde + NAD+ + H2O <=> Formate + NADH + H+ (R00604, EC 1.2.1.46). Catalysed by glutathione-independent formaldehyde dehydrogenase: fdhA (HN018_08430).
S-(Hydroxymethyl)glutathione => S-Formylglutathione. S-(Hydroxymethyl)glutathione + NAD+ <=> S-Formylglutathione + NADH + H+ (R06983, EC 1.1.1.284). Catalysed by S-(hydroxymethyl)glutathione dehydrogenase / alcohol dehydrogenase: HN018_17740.
S-Formylglutathione => Formate. S-Formylglutathione + H2O <=> Formate + Glutathione (R00527, EC 3.1.2.12). Catalysed by S-formylglutathione hydrolase: fghA (HN018_17735).

Compounds on the reference map, across all species
CO2; Pyruvate; Acetyl-CoA; Acetate; Oxaloacetate; Glycine; Glyoxylate; Formate; L-Serine; Formaldehyde; Phosphoenolpyruvate; L-Tyrosine; D-Fructose 6-phosphate; Tetrahydrofolate; Glycerone phosphate; D-Glyceraldehyde 3-phosphate; Methanol; 5,10-Methylenetetrahydrofolate; (S)-Malate; Hydroxypyruvate; Glycerone; 3-Phospho-D-glycerate; D-Ribulose 5-phosphate; Methylamine; Acetyl phosphate; D-Xylulose 5-phosphate; CO; D-Glycerate; 2-Oxoadipate; D-Fructose 1,6-bisphosphate; Tyramine; Dimethylamine; Trimethylamine; Sulfoacetaldehyde; 2-Phospho-D-glycerate; Methanofuran; Coenzyme F420; Formylmethanofuran; O-Phospho-L-serine; S-Formylglutathione; N-Methyl-L-glutamate; Reduced coenzyme F420; Trimethylamine N-oxide; 5,6,7,8-Tetrahydromethanopterin; 5-Formyl-5,6,7,8-tetrahydromethanopterin; Methane; 3-Phosphonooxypyruvate; Coenzyme M; 2-(Methylthio)ethanesulfonate; 5,10-Methenyltetrahydromethanopterin; L-Malyl-CoA; 5,10-Methylenetetrahydromethanopterin; 5-Methyl-5,6,7,8-tetrahydromethanopterin; Coenzyme B; 5-Amino-6-(1-D-ribitylamino)uracil; Coenzyme M 7-mercaptoheptanoylthreonine-phosphate heterodisulfide; 3-Sulfopyruvate; D-arabino-Hex-3-ulose 6-phosphate; (2R)-O-Phospho-3-sulfolactate; (2R)-3-Sulfolactate; S-(Hydroxymethyl)glutathione; (R)-(Homo)2-citrate; 2-Oxopimelate; 2-Oxosuberate; 7-Oxoheptanoic acid; 7-Mercaptoheptanoic acid; 7-Mercaptoheptanoylthreonine; (-)-threo-Iso(homo)2-citrate; (R)-(Homo)3-citrate; (-)-threo-Iso(homo)3-citrate; 5-Methyl-H4SPT; Tetrahydrosarcinapterin; Coenzyme F420-3; Coenzyme F420-1; Coenzyme F420-0; 7,8-Didemethyl-8-hydroxy-5-deazariboflavin; (2S)-Lactyl-2-diphospho-5'-guanosine; (2S)-2-Phospholactate; cis-(Homo)2-aconitate; cis-(Homo)3-aconitate; gamma-Glutamyltyramine; (5-Formylfuran-3-yl)methyl phosphate; [5-(Aminomethyl)furan-3-yl]methyl phosphate; [5-(Aminomethyl)furan-3-yl]methyl diphosphate; (4-{4-[2-(gamma-L-Glutamylamino)ethyl]phenoxymethyl}furan-2-yl)methanamine; 5-Amino-5-(4-hydroxybenzyl)-6-(D-ribitylimino)-5,6-dihydrouracil; Dehydro coenzyme F420-0; Enolpyruvoyl-2-diphospho-5'-guanosine

Modules complete in this genome
Serine biosynthesis, glycerate-3P => serine (M00020)

Related pathways
Glycolysis / Gluconeogenesis; Pentose phosphate pathway; Glycine, serine and threonine metabolism; Lysine biosynthesis; Glyoxylate and dicarboxylate metabolism; Other carbon fixation pathways; Riboflavin metabolism; Folate biosynthesis; Nitrogen metabolism; Sulfur metabolism
